# Ubiquinone and other terpenoid-quinone biosynthesis - Mucilaginibacter ginsenosidivorax
KEGG pathway mgk00130
Organism: Mucilaginibacter ginsenosidivorax (Prokaryotes > Bacteria > Bacteroidota > Mucilaginibacter)
Derived from the reference map by orthology, which does not show that the pathway is active here.
Class: Metabolism > Metabolism of cofactors and vitamins

Ubiquinone (UQ), also called coenzyme Q, and plastoquinone (PQ) are electron carriers in oxidative phosphorylation and photosynthesis, respectively. The quinoid nucleus of ubiquinone is derived from the shikimate pathway; 4-hydroxybenzoate is directly formed from chorismate in bacteria, while it can be formed from either chorismate or tyrosine in yeast. The following biosynthesis of terpenoid moiety involves reactions of prenylation, decarboxylation, and three hydroxylations alternating with three methylations. The order of these reactions are somewhat different between bacteria and yeast. Phylloquinone (vitamin K1), menaquinone (vitamin K2), and tocopherol (vitamin E) are fat-soluble vitamins. Phylloquinone is a compound present in all photosynthetic plants serving as a cofactor for photosystem I-mediated electron transport. Menaquinone is an obligatory component of the electron-transfer pathway in bacteria.

## Menaquinone biosynthesis, futalosine pathway (module M00930, complete in this genome)
Step 1: Chorismate => 3-[(1-Carboxyvinyl)oxy]benzoate. Chorismate <=> 3-[(1-Carboxyvinyl)oxy]benzoate + H2O (R10666, EC 4.2.1.151). Catalysed by chorismate dehydratase: FSB76_30895.
Step 2: 3-[(1-Carboxyvinyl)oxy]benzoate => 6-Amino-6-deoxyfutalosine. S-Adenosyl-L-methionine + 3-[(1-Carboxyvinyl)oxy]benzoate + H2O <=> 6-Amino-6-deoxyfutalosine + L-Methionine + HCO3- (R10667, EC 2.5.1.120). Catalysed by aminodeoxyfutalosine synthase: mqnE (FSB76_30905).
Step 3: 6-Amino-6-deoxyfutalosine => Futalosine. 6-Amino-6-deoxyfutalosine + H2O <=> Futalosine + Ammonia (R10695, EC 3.5.4.40). Catalysed by aminodeoxyfutalosine deaminase: FSB76_18500.
Step 4: Futalosine => Dehypoxanthine futalosine. Futalosine + H2O <=> Dehypoxanthine futalosine + Hypoxanthine (R08587, EC 3.2.2.26). Catalysed by futalosine hydrolase: mqnB (FSB76_13665).
Step 5: Dehypoxanthine futalosine => Cyclic dehypoxanthine futalosine. Dehypoxanthine futalosine + S-Adenosyl-L-methionine <=> Cyclic dehypoxanthine futalosine + 5'-Deoxyadenosine + L-Methionine (R08588, EC 1.21.98.1). Catalysed by cyclic dehypoxanthinyl futalosine synthase: mqnC (FSB76_28765).
Step 6: Cyclic dehypoxanthine futalosine => 1,4-Dihydroxy-6-naphthoate. Cyclic dehypoxanthine futalosine <=> 1,4-Dihydroxy-6-naphthoate + Glycerone (R08589, EC 4.1.99.29). Catalysed by 5,8-dihydroxy-2-naphthoate synthase: FSB76_13670.

## Further reactions
  4-Hydroxybenzoate + all-trans-Polyprenyl diphosphate => 4-Hydroxy-3-polyprenylbenzoate. all-trans-Polyprenyl diphosphate + 4-Hydroxybenzoate <=> 4-Hydroxy-3-polyprenylbenzoate + Diphosphate (R05000, EC 2.5.1.39). Catalysed by 4-hydroxybenzoate polyprenyltransferase: FSB76_20290.
  2-Methoxy-6-all-trans-polyprenyl-1,4-benzoquinol => 5-Methoxy-2-methyl-3-(all-trans-polyprenyl)benzene-1,4-diol. S-Adenosyl-L-methionine + 2-Methoxy-6-all-trans-polyprenyl-1,4-benzoquinol <=> S-Adenosyl-L-homocysteine + 5-Methoxy-2-methyl-3-(all-trans-polyprenyl)benzene-1,4-diol (R09737, EC 2.1.1.201). Catalysed by demethylmenaquinone methyltransferase / 2-methoxy-6-polyprenyl-1,4-benzoquinol methylase: ubiE (FSB76_20255).
  Demethylmenaquinol => Menaquinol. Demethylmenaquinol + S-Adenosyl-L-methionine <=> Menaquinol + S-Adenosyl-L-homocysteine (R09736, EC 2.1.1.163). Catalysed by demethylmenaquinone methyltransferase / 2-methoxy-6-polyprenyl-1,4-benzoquinol methylase: ubiE.
  4-Hydroxy-3-polyprenylbenzoate => 2-Polyprenylphenol. 2-Polyprenylphenol + CO2 <=> 4-Hydroxy-3-polyprenylbenzoate (R04985, EC 4.1.1.98). Catalysed by 4-hydroxy-3-polyprenylbenzoate decarboxylase: FSB76_08245; flavin prenyltransferase: FSB76_00815.
  Phylloquinone => Phylloquinol. Phylloquinone + NADH + H+ <=> Phylloquinol + NAD+ (R03816, EC 1.6.5.2). Catalysed by NAD(P)H dehydrogenase (quinone): FSB76_12700.
  Menaquinone => Menaquinol. Menaquinone + H+ + NADH <=> Menaquinol + NAD+ (R02964, EC 1.6.5.2). Catalysed by NAD(P)H dehydrogenase (quinone): FSB76_12700.
  3-(4-Hydroxyphenyl)pyruvate => Homogentisate. 3-(4-Hydroxyphenyl)pyruvate + Oxygen <=> Homogentisate + CO2 (R02521, EC 1.13.11.27). Catalysed by 4-hydroxyphenylpyruvate dioxygenase: hppD (FSB76_06610).
  2-Polyprenyl-6-methoxy-1,4-benzoquinone + S-Adenosyl-L-methionine <=> 2-Polyprenyl-3-methyl-6-methoxy-1,4-benzoquinone + S-Adenosyl-L-homocysteine (R08774). Catalysed by demethylmenaquinone methyltransferase / 2-methoxy-6-polyprenyl-1,4-benzoquinol methylase: ubiE.

## Modules complete in this genome
  Menaquinone biosynthesis, futalosine pathway (M00930)
